Organism: Populus trichocarpa
Source: PlantGSEA

Genes (2):
Potri.002G096900 Potri.005G164700

Gene list: KEGG_CRYPTOCHROME_1
cryptochrome 1
